Fatty acid synthesis in Chryseobacterium soldanellicola DSM 17072
Subsystem of EMBL GEMs Chryseobacterium soldanellicola DSM 17072, a genome-scale metabolic model of Chryseobacterium soldanellicola DSM 17072. It holds 3 reactions and 2 genes.
The model file names no subsystems; reactions are grouped by the subsystem or pathway that their identifiers have in BiGG, VMH, KEGG or MetaCyc, so a group may be only a fragment of its pathway.

- Acetyl-CoA + 23 H+ + 8 Malonyl-CoA + 16 NADPH → 8 CO2 + 9 CoA + 7 H2O + 16 NADP+ + Octadecanoate (n-C18:0) in the cytosol. B-ketoacyl synthetase (octadecanoate) (EC 2.3.1.41), encoded by WP_089754964.1 and WP_089756653.1.
- Acetyl-CoA + 22 H+ + 8 Malonyl-CoA + 15 NADPH → 8 CO2 + 9 CoA + 7 H2O + 15 NADP+ + Octadecenoate (n-C18:1) in the cytosol. B-ketoacyl synthetase (n-C18:1), encoded by WP_089754964.1 and WP_089756653.1.
- Acetyl-CoA + 19 H+ + 7 Malonyl-CoA + 13 NADPH → 7 CO2 + 8 CoA + 6 H2O + Hexadecenoate (n-C16:1) + 13 NADP+ in the cytosol. B-ketoacyl synthetase (n-C16:1), encoded by WP_089754964.1 and WP_089756653.1.